Protoheme biosynthesis in Actibacterium mucosum KCTC 23349

Class: Porphyrin-containing compound metabolism. Proteins placed by automatic annotation (unreviewed entries).

Sub-pathway: protoheme from protoporphyrin-IX
Step 1 of 1: protoporphyrin ferrochelatase (EC 4.98.1.1); coproporphyrin ferrochelatase (EC 4.99.1.9). Genes: hemH (ACMU_01925, A0A037ZMF4)
  heme b + 2 H(+) = protoporphyrin IX + Fe(2+) [RHEA:22584]
  Fe-coproporphyrin III + 2 H(+) = coproporphyrin III + Fe(2+) [RHEA:49572]
